Carbohydrate-active enzymes of one genome, by CAZy family (locus or protein name [GenBank protein]).
Glycoside Hydrolases (GH) in 54 proteins; GlycosylTransferases (GT) in 33 proteins; Carbohydrate Esterases (CE) in 5 proteins; Carbohydrate-Binding Modules (CBM) in 23 proteins

GH1 (1): HM131_13650 [ARI77829.1]
GH2 (1): HM131_02725 [ARI75807.1]
GH3 (3): HM131_13065 [ARI79208.1]; HM131_06405 [ARI76490.1]; HM131_03070 [ARI75869.1]
GH4 (1): HM131_01955 [ARI75663.1]
GH13 (10): HM131_03240 [ARI79098.1]; HM131_19005 [ARI78797.1]; HM131_03705 [ARI75990.1]; HM131_05830 [ARI76384.1]; HM131_04605 [ARI76158.1]; HM131_05575 [ARI76336.1]; HM131_02960 [ARI75847.1]; HM131_02325 [ARI75734.1]; HM131_14885 [ARI78057.1]; HM131_13120 [ARI77730.1]
GH13+CBM20 (1): HM131_06495 [ARI76506.1]
GH16+CBM4+CBM4+CBM4 (1): HM131_13645 [ARI77828.1]
GH23 (2): HM131_19550 [ARI78884.1]; HM131_17265 [ARI78479.1]
GH27+CBM35+CBM61+GH31 (1): HM131_20380 [ARI79039.1]
GH31 (2): HM131_20375 [ARI79290.1]; HM131_08590 [ARI76893.1]
GH32 (3): HM131_20050 [ARI78976.1]; HM131_03500 [ARI75950.1]; HM131_05535 [ARI76330.1]
GH32+CBM38+CBM38+GH32+CBM38 (1): HM131_20040 [ARI78974.1]
GH35 (2): HM131_05765 [ARI76371.1]; HM131_05715 [ARI76363.1]
GH36 (2): HM131_04520 [ARI76142.1]; HM131_04500 [ARI76139.1]
GH38 (2): HM131_05205 [ARI79120.1]; HM131_04610 [ARI76159.1]
GH42 (1): HM131_04540 [ARI76146.1]
GH66 (1): HM131_08595 [ARI76894.1]
GH68 (2): HM131_02715 [ARI79089.1]; HM131_02710 [ARI75805.1]
GH73 (1): HM131_04995 [ARI76231.1]
GH94 (1): HM131_05760 [ARI76370.1]
GH130 (1): HM131_05305 [ARI76287.1]
GH161 (1): HM131_18890 [ARI78777.1]
GH171 (1): HM131_13060 [ARI77719.1]
GH176 (2): HM131_05260 [ARI76279.1]; HM131_05565 [ARI76334.1]
GH193 (1): HM131_06435 [ARI76494.1]
GH194 (1): HM131_05775 [ARI76373.1]
GHnc (1): HM131_08600 [ARI76895.1]
GT2 (9): HM131_20475 [ARI79057.1]; HM131_00025 [ARI75333.1]; HM131_09945 [ARI77141.1]; HM131_14335 [ARI77954.1]; HM131_05055 [ARI76241.1]; HM131_14530 [ARI77991.1]; HM131_13920 [ARI77876.1]; HM131_06485 [ARI76504.1]; HM131_12845 [ARI77680.1]
GT4 (10): HM131_05040 [ARI79117.1]; HM131_05125 [ARI76254.1]; HM131_05145 [ARI76258.1]; HM131_10650 [ARI77271.1]; HM131_05405 [ARI76306.1]; HM131_05365 [ARI76298.1]; HM131_11110 [ARI77356.1]; HM131_04895 [ARI76211.1]; HM131_05045 [ARI76239.1]; HM131_10140 [ARI77173.1]
GT5 (1): HM131_02460 [ARI75758.1]
GT26 (2): HM131_04915 [ARI76215.1]; HM131_04990 [ARI76230.1]
GT28 (1): HM131_15610 [ARI78189.1]
GT35 (1): HM131_02465 [ARI79086.1]
GT51 (4): HM131_03920 [ARI76031.1]; HM131_10715 [ARI77284.1]; HM131_07970 [ARI76781.1]; HM131_15065 [ARI78089.1]
GT108 (1): HM131_05310 [ARI76288.1]
GT119 (3): HM131_12265 [ARI77569.1]; HM131_12475 [ARI77609.1]; HM131_14630 [ARI78009.1]
GT121 (1): HM131_05400 [ARI76305.1]
CE4 (3): HM131_00230 [ARI75359.1]; HM131_03415 [ARI75933.1]; HM131_16640 [ARI78361.1]
CE4+CBM50+CBM50+CBM50 (1): HM131_17970 [ARI78611.1]
CE9 (1): HM131_06150 [ARI76442.1]
CBM34+GH13 (2): HM131_02470 [ARI75759.1]; HM131_06445 [ARI76496.1]
CBM41+CBM48+GH13 (1): HM131_10095 [ARI79178.1]
CBM50 (4): HM131_15650 [ARI79241.1]; HM131_20270 [ARI79018.1]; HM131_14180 [ARI77926.1]; HM131_08835 [ARI76940.1]
CBM50+CBM50 (5): HM131_19900 [ARI78949.1]; HM131_04805 (fragment) [ARI79114.1]; HM131_16080 [ARI79243.1]; HM131_11020 [ARI77341.1]; HM131_16255 [ARI78293.1]
CBM50+CBM50+CBM50 (1): HM131_13840 [ARI77863.1]
CBM50+CBM50+CBM50+GH18 (1): HM131_04825 [ARI76198.1]
CBM50+CBM50+GH18 (1): HM131_00990 [ARI75487.1]
CBMnc+GH13 (1): HM131_02445 [ARI75755.1]

Name of this entry: Halobacillus mangrovi KTB 131.